Organism: Chlamydomonas reinhardtii
Source: ChlamyCyc 9.0 (computationally predicted pathway/genome database)

Reaction steps:
1. 3-methyl-2-oxobutanoate + acetyl-CoA + H2O => H+ + (2S)-2-isopropylmalate + coenzyme A (EC 2.3.3.13)
   enzyme: 2-isopropylmalate synthase, encoded by Cre06.g258733; evidence: computational
2. (2S)-2-isopropylmalate <=> 2-isopropylmaleate + H2O (EC 4.2.1.33)
   enzyme: 3-isopropylmalate dehydratase, encoded by Cre06.g252650, Cre01.g004500; evidence: computational
3. 2-isopropylmaleate + H2O <=> (2R,3S)-3-isopropylmalate (EC 4.2.1.33)
   enzyme: 3-isopropylmalate dehydratase, encoded by Cre01.g004500, Cre06.g252650; evidence: computational
4. (2R,3S)-3-isopropylmalate + NAD+ => (2S)-2-isopropyl-3-oxosuccinate + NADH + H+ (EC 1.1.1.85)
   enzyme: Cre07.g325400, encoded by Cre07.g325400; evidence: computational
5. H+ + (2S)-2-isopropyl-3-oxosuccinate => 4-methyl-2-oxopentanoate + CO2 (spontaneous)
   part of the overall reaction (2R,3S)-3-isopropylmalate + NAD+ => 4-methyl-2-oxopentanoate + CO2 + NADH
   enzyme: 3-isopropylmalate dehydrogenase, encoded by Cre07.g325400; evidence: computational
6. L-glutamate + 4-methyl-2-oxopentanoate <=> L-leucine + 2-oxoglutarate (EC 2.6.1.6, 2.6.1.42)
   enzyme: leucine transaminase, encoded by Cre05.g245900, Cre02.g081400, Cre10.g458050; evidence: computational

Genes (7): Cre06.g258733, Cre06.g252650, Cre01.g004500, Cre07.g325400, Cre05.g245900, Cre02.g081400, Cre10.g458050

This is the pathway L-leucine biosynthesis

Identifier: LEUSYN-PWY
Pathway class: L-leucine Biosynthesis
Part of: superpathway of branched chain amino acid biosynthesis
Linked pathways: 3-methyl-2-oxobutanoate -> L-valine biosynthesis
Evidence: computational

Summary:
Supporting evidence for this pathway in Chlamydomonas reinhardtii: This pathway is on the list of Common Viridiplantae Pathways (CVP) generated for the COMET project, which includes pathways that are thought to be present in all or most Viridiplantae species including algae. All UPP pathways are automatically imported into databases regardless of Pathologic predictions.

Summary from MetaCyc:

Leucine biosynthesis involves a five-step conversion process starting with the valine precursor 3-methyl-2-oxobutanoate.

In Escherichia coli both the first enzyme in the pathway (LeuA) and the terminal one (TyrB) are suppressed by leucine. TyrB is subject to inhibition by the pathway's starting compound, 3-methyl-2-oxobutanoate, and by one of its off-pathway products, L-tyrosine. One consequence of this inhibition by 3-methyl-2-oxobutanoate is that in the absence of IlvE activity, mutations in earlier steps in the pathway cannot be compensated for by any alternate method of introducing 4-methyl-2-oxopentanoate for conversion to L-leucine.

In Escherichia coli almost all of the genes coding for enzymes in this pathway are controlled by attenuation. Attenuation in operon TU00179 is effected by a leader region containing four leucines and a transcriptional terminator [PMID 6171647, 6195343]. ilvE is a component of operon TU524, that has an attenuation region containing codons for isoleucine, leucine, and valine, as well as a termination site [PMID 6154938, 2007556].
